Organism: Fusarium albosuccineum. Proteins placed by automatic annotation (unreviewed entries).

Sub-pathway: (4-hydroxyphenyl)pyruvate from prephenate (NADP(+) route)
Step 1 of 1: prephenate dehydrogenase (NADP(+)) (EC 1.3.1.13). Genes: FALBO_11395 (A0A8H4P446)
  prephenate + NADP(+) = 3-(4-hydroxyphenyl)pyruvate + CO2 + NADPH [RHEA:21640]

Pathway: L-tyrosine biosynthesis (amino-acid biosynthesis) in Fusarium albosuccineum.
